Urea degradation in Bordetella pertussis 18323

Class: Nitrogen metabolism. Proteins placed by automatic annotation (unreviewed entries).

Sub-pathway: CO(2) and NH(3) from urea (urease route)
Step 1 of 1: urease (EC 3.5.1.5). Genes: ureB (BN118_0596, A0A0T7CKF9), ureC (BN118_0595, A0A0T7CKI1), ureA (BN118_0598, A0A0T7CKI5)
  urea + 2 H2O + H(+) = hydrogencarbonate + 2 NH4(+) [RHEA:20557]
